A KEGG organism pathway
Organism: Jeotgalibaca porci (Prokaryotes > Bacteria > Bacilli > Jeotgalibaca)
The steps and any description are KEGG's general ones. This genome's genes are matched to them by orthology.

Reaction sequence 1:
Step 1: Pantothenate => D-4'-Phosphopantothenate. ATP + Pantothenate <=> ADP + D-4'-Phosphopantothenate (R03018, EC 2.7.1.33). Catalysed by type I pantothenate kinase: G7058_10040.
Step 2: D-4'-Phosphopantothenate => (R)-4'-Phosphopantothenoyl-L-cysteine. CTP + D-4'-Phosphopantothenate + L-Cysteine <=> CMP + Diphosphate + (R)-4'-Phosphopantothenoyl-L-cysteine (R04231, EC 6.3.2.5). Catalysed by phosphopantothenoylcysteine decarboxylase / phosphopantothenate---cysteine ligase: coaBC (G7058_00885).
Step 3: (R)-4'-Phosphopantothenoyl-L-cysteine => Pantetheine 4'-phosphate. (R)-4'-Phosphopantothenoyl-L-cysteine <=> Pantetheine 4'-phosphate + CO2 (R03269, EC 4.1.1.36). Catalysed by phosphopantothenoylcysteine decarboxylase / phosphopantothenate---cysteine ligase: coaBC.
Step 4: Pantetheine 4'-phosphate <=> Dephospho-CoA. ATP + Pantetheine 4'-phosphate <=> Diphosphate + Dephospho-CoA (R03035, EC 2.7.7.3). Catalysed by pantetheine-phosphate adenylyltransferase: coaD (G7058_02310).
Step 5: Dephospho-CoA => CoA. ATP + Dephospho-CoA <=> ADP + CoA (R00130, EC 2.7.1.24). Catalysed by dephospho-CoA kinase: G7058_03055.

Further reactions:
- 2-Dehydropantoate <=> (R)-Pantoate. (R)-Pantoate + NADP+ <=> 2-Dehydropantoate + NADPH + H+ (R02472, EC 1.1.1.169). Catalysed by 2-dehydropantoate 2-reductase: G7058_07895.
- L-Valine <=> 3-Methyl-2-oxobutanoic acid. L-Valine + 2-Oxoglutarate <=> 3-Methyl-2-oxobutanoic acid + L-Glutamate (R01214, EC 2.6.1.42). Catalysed by branched-chain amino acid aminotransferase: G7058_01655.
- 3-Aminopropanal => beta-Alanine. 3-Aminopropanal + NAD+ + H2O <=> beta-Alanine + NADH + H+ (R00904, EC 1.2.1.3). Catalysed by aldehyde dehydrogenase (NAD+): G7058_05455.
- CoA + Apo-[acyl-carrier protein] => Acyl-carrier protein + Adenosine 3',5'-bisphosphate. CoA + Apo-[acyl-carrier protein] <=> Adenosine 3',5'-bisphosphate + Acyl-carrier protein (R01625, EC 2.7.8.7). Catalysed by holo-[acyl-carrier protein] synthase: G7058_07035.
- Pantetheine => Pantetheine 4'-phosphate. ATP + Pantetheine <=> ADP + Pantetheine 4'-phosphate (R02971, EC 2.7.1.33). Catalysed by type I pantothenate kinase: G7058_10040.
- N-((R)-Pantothenoyl)-L-cysteine => (R)-4'-Phosphopantothenoyl-L-cysteine. ATP + N-((R)-Pantothenoyl)-L-cysteine <=> ADP + (R)-4'-Phosphopantothenoyl-L-cysteine (R04391, EC 2.7.1.33). Catalysed by type I pantothenate kinase: G7058_10040.

Name of this pathway: Pantothenate and CoA biosynthesis - Jeotgalibaca porci
KEGG pathway jpo00770
Class: Metabolism > Metabolism of cofactors and vitamins

Modules complete in this genome:
- Coenzyme A biosynthesis, pantothenate => CoA (M00120)
